EMBL GEMs Clostridium grantii DSM 8605: Glycerophospholipid metabolism
Organism: Clostridium grantii DSM 8605
87 reactions and 10 genes.
The model file names no subsystems; reactions are grouped by the subsystem or pathway that their identifiers have in BiGG, VMH, KEGG or MetaCyc, so a group may be only a fragment of its pathway.

reaction | equation | compartment | EC | gene rule | PMID
2AGPEAT141: 2-acyl-glycerophospho-ethanolamine acyltransferase (n-C14:1) | 2-Acyl-sn-glycero-3-phosphoethanolamine (n-C14:1) + ATP + Tetradecenoate (n-C14:1) => AMP + Phosphatidylethanolamine (ditetradec-7-enoyl, n-C14:1) + Diphosphate | cytosol | - | - | -
2AGPGAT141: 2-acyl-glycerophospho-glycerol acyltransferase (n-C14:1) | 2-Acyl-sn-glycero-3-phosphoglycerol (n-C14:1) + ATP + Tetradecenoate (n-C14:1) => AMP + Phosphatidylglycerol (ditetradec-7-enoyl, n-C14:1) + Diphosphate | cytosol | - | - | -
DAGK120: Diacylglycerol kinase (n-C12:0) | 1,2-Diacyl-sn-glycerol (didodecanoyl, n-C12:0) + ATP => ADP + H+ + 1,2-didodecanoyl-sn-glycerol 3-phosphate | cytosol | - | WP_073340586.1 | -
DASYN120: CDP-diacylglycerol synthetase (n-C12:0) | CTP + H+ + 1,2-didodecanoyl-sn-glycerol 3-phosphate => CDP-1,2-didodecanoylglycerol + Diphosphate | cytosol | 2.7.7.41 | WP_073336336.1 | -
PGSA120: Phosphatidylglycerol synthase (n-C12:0) | CDP-1,2-didodecanoylglycerol + Glycerol 3-phosphate => CMP + H+ + Phosphatidylglycerophosphate (didodecanoyl, n-C12:0) | cytosol | 2.7.8.5 | WP_073336356.1 | -
PGPP120: Phosphatidylglycerol phosphate phosphatase (n-C14:0) | H2O + Phosphatidylglycerophosphate (didodecanoyl, n-C12:0) => Phosphatidylglycerol (didodecanoyl, n-C12:0) + Phosphate | cytosol | 3.1.3.27 | - | -
DAGK140: Diacylglycerol kinase (n-C14:0) | 1,2-Diacyl-sn-glycerol (ditetradecanoyl, n-C14:0) + ATP => ADP + H+ + 1,2-ditetradecanoyl-sn-glycerol 3-phosphate | cytosol | - | WP_073340586.1 | -
DASYN140: CDP-diacylglycerol synthetase (n-C14:0) | CTP + H+ + 1,2-ditetradecanoyl-sn-glycerol 3-phosphate => CDP-1,2-ditetradecanoylglycerol + Diphosphate | cytosol | 2.7.7.41 | WP_073336336.1 | -
PGSA140: Phosphatidylglycerol synthase (n-C14:0) | CDP-1,2-ditetradecanoylglycerol + Glycerol 3-phosphate => CMP + H+ + Phosphatidylglycerophosphate (ditetradecanoyl, n-C14:0) | cytosol | - | WP_073336356.1 | -
PGPP140: Phosphatidylglycerol phosphate phosphatase (n-C14:0) | H2O + Phosphatidylglycerophosphate (ditetradecanoyl, n-C14:0) => Phosphatidylglycerol (ditetradecanoyl, n-C14:0) + Phosphate | cytosol | - | - | -
DAGK160: Diacylglycerol kinase (n-C16:0) | 1,2-Diacyl-sn-glycerol (dihexadecanoyl, n-C16:0) + ATP => ADP + H+ + 1,2-dihexadecanoyl-sn-glycerol 3-phosphate | cytosol | 2.7.1.107 | WP_073340586.1 | -
DASYN160: CDP-diacylglycerol synthetase (n-C16:0) | CTP + H+ + 1,2-dihexadecanoyl-sn-glycerol 3-phosphate => CDP-1,2-dihexadecanoylglycerol + Diphosphate | cytosol | 2.7.7.41 | WP_073336336.1 | -
PGSA160: Phosphatidylglycerol synthase (n-C16:0) | CDP-1,2-dihexadecanoylglycerol + Glycerol 3-phosphate => CMP + H+ + Phosphatidylglycerophosphate (dihexadecanoyl, n-C16:0) | cytosol | 2.7.8.5 | WP_073336356.1 | -
PGPP160: Phosphatidylglycerol phosphate phosphatase (n-C16:0) | H2O + Phosphatidylglycerophosphate (dihexadecanoyl, n-C16:0) => Phosphatidylglycerol (dihexadecanoyl, n-C16:0) + Phosphate | cytosol | 3.1.3.27 | - | -
PSSA160: Phosphatidylserine syntase (n-C16:0) | CDP-1,2-dihexadecanoylglycerol + L-Serine => CMP + H+ + Phosphatidylserine (dihexadecanoyl, n-C16:0) | cytosol | 2.7.8.8 | - | -
PSD160: Phosphatidylserine decarboxylase (n-C16:0) | H+ + Phosphatidylserine (dihexadecanoyl, n-C16:0) => CO2 + Phosphatidylethanolamine (dihexadecanoyl, n-C16:0) | cytosol | 4.1.1.65 | - | -
DAGK161: Diacylglycerol kinase (n-C16:1) | 1,2-Diacyl-sn-glycerol (dihexadec-9-enoyl, n-C16:1) + ATP => ADP + H+ + 1,2-dihexadec-9-enoyl-sn-glycerol 3-phosphate | cytosol | - | WP_073340586.1 | -
DASYN161: CDP-diacylglycerol synthetase (n-C16:1) | CTP + H+ + 1,2-dihexadec-9-enoyl-sn-glycerol 3-phosphate => CDP-1,2-dihexadec-9-enoylglycerol + Diphosphate | cytosol | 2.7.7.41 | WP_073336336.1 | -
PGSA161: Phosphatidylglycerol synthase (n-C16:1) | CDP-1,2-dihexadec-9-enoylglycerol + Glycerol 3-phosphate => CMP + H+ + Phosphatidylglycerophosphate (dihexadec-9-enoyl, n-C16:1) | cytosol | 2.7.8.5 | WP_073336356.1 | -
PGPP161: Phosphatidylglycerol phosphate phosphatase (n-C16:1) | H2O + Phosphatidylglycerophosphate (dihexadec-9-enoyl, n-C16:1) => Phosphatidylglycerol (dihexadec-9-enoyl, n-C16:1) + Phosphate | cytosol | 3.1.3.27 | - | -
DAGK180: Diacylglycerol kinase (n-C18:0) | 1,2-Diacyl-sn-glycerol (dioctadecanoyl, n-C18:0) + ATP => ADP + H+ + 1,2-dioctadecanoyl-sn-glycerol 3-phosphate | cytosol | - | WP_073340586.1 | -
DASYN180: CDP-diacylglycerol synthetase (n-C18:0) | CTP + H+ + 1,2-dioctadecanoyl-sn-glycerol 3-phosphate => CDP-1,2-dioctadecanoylglycerol + Diphosphate | cytosol | 2.7.7.41 | WP_073336336.1 | -
PGSA180: Phosphatidylglycerol synthase (n-C18:0) | CDP-1,2-dioctadecanoylglycerol + Glycerol 3-phosphate => CMP + H+ + Phosphatidylglycerophosphate (dioctadecanoyl, n-C18:0) | cytosol | 2.7.8.5 | WP_073336356.1 | -
PGPP180: Phosphatidylglycerol phosphate phosphatase (n-C18:0) | H2O + Phosphatidylglycerophosphate (dioctadecanoyl, n-C18:0) => Phosphatidylglycerol (dioctadecanoyl, n-C18:0) + Phosphate | cytosol | 3.1.3.27 | - | -
DAGK181: Diacylglycerol kinase (n-C18:1) | 1,2-Diacyl-sn-glycerol (dioctadec-11-enoyl, n-C18:1) + ATP => ADP + H+ + 1,2-dioctadec-11-enoyl-sn-glycerol 3-phosphate | cytosol | - | WP_073340586.1 | -
DASYN181: CDP-diacylglycerol synthetase (n-C18:1) | CTP + H+ + 1,2-dioctadec-11-enoyl-sn-glycerol 3-phosphate => CDP-1,2-dioctadec-11-enoylglycerol + Diphosphate | cytosol | 2.7.7.41 | WP_073336336.1 | -
PGSA181: Phosphatidylglycerol synthase (n-C18:1) | CDP-1,2-dioctadec-11-enoylglycerol + Glycerol 3-phosphate => CMP + H+ + Phosphatidylglycerophosphate (dioctadec-11-enoyl, n-C18:1) | cytosol | 2.7.8.5 | WP_073336356.1 | -
PGPP181: Phosphatidylglycerol phosphate phosphatase (n-C18:1) | H2O + Phosphatidylglycerophosphate (dioctadec-11-enoyl, n-C18:1) => Phosphatidylglycerol (dioctadec-11-enoyl, n-C18:1) + Phosphate | cytosol | 3.1.3.27 | - | -
PSSA181: Phosphatidylserine syntase (n-C18:1) | CDP-1,2-dioctadec-11-enoylglycerol + L-Serine => CMP + H+ + Phosphatidylserine (dioctadec-11-enoyl, n-C18:1) | cytosol | 2.7.8.8 | - | -
PSD181: Phosphatidylserine decarboxylase (n-C18:1) | H+ + Phosphatidylserine (dioctadec-11-enoyl, n-C18:1) => CO2 + Phosphatidylethanolamine (dioctadec-11-enoyl, n-C18:1) | cytosol | 4.1.1.65 | - | -
LPLIPAL2E160: Lysophospholipase L2 (2-acylglycerophosphoethanolamine, n-C16:0) | 2-Acyl-sn-glycero-3-phosphoethanolamine (n-C16:0) + H2O => Sn-Glycero-3-phosphoethanolamine + H+ + Hexadecanoate (n-C16:0) | cytosol | 3.1.1.5 | WP_073336031.1 | -
GPDDA2: Glycerophosphodiester phosphodiesterase (Glycerophosphoethanolamine) | Sn-Glycero-3-phosphoethanolamine + H2O => Ethanolamine + Glycerol 3-phosphate + H+ | cytosol | 3.1.4.46 | WP_073337193.1 or WP_073340419.1 | -
G3PAT120: Glycerol-3-phosphate acyltransferase (C12:0) | Dodecanoyl-ACP (n-C12:0ACP) + Glycerol 3-phosphate => 1-dodecanoyl-sn-glycerol 3-phosphate + Acyl carrier protein | cytosol | 2.3.1.15 | WP_073336262.1 | -
AGPAT120: 1-tetradecanoyl-sn-glycerol 3-phosphate O-acyltransferase (n-C12:0) | 1-dodecanoyl-sn-glycerol 3-phosphate + Dodecanoyl-ACP (n-C12:0ACP) => Acyl carrier protein + 1,2-didodecanoyl-sn-glycerol 3-phosphate | cytosol | 2.3.1.51 | WP_073337022.1 or WP_073338131.1 | -
G3PAT140: Glycerol-3-phosphate acyltransferase (C14:0) | Glycerol 3-phosphate + Myristoyl-ACP (n-C14:0ACP) => 1-tetradecanoyl-sn-glycerol 3-phosphate + Acyl carrier protein | cytosol | 2.3.1.15 | WP_073336262.1 | -
AGPAT140: 1-tetradecanoyl-sn-glycerol 3-phosphate O-acyltransferase (n-C14:0) | 1-tetradecanoyl-sn-glycerol 3-phosphate + Myristoyl-ACP (n-C14:0ACP) => Acyl carrier protein + 1,2-ditetradecanoyl-sn-glycerol 3-phosphate | cytosol | 2.3.1.51 | WP_073337022.1 or WP_073338131.1 | -
G3PAT160: Glycerol-3-phosphate acyltransferase (C16:0) | Glycerol 3-phosphate + Palmitoyl-ACP (n-C16:0ACP) => 1-hexadecanoyl-sn-glycerol 3-phosphate + Acyl carrier protein | cytosol | 2.3.1.15 | WP_073336262.1 | -
AGPAT160: 1-hexadecanoyl-sn-glycerol 3-phosphate O-acyltransferase (n-C16:0) | 1-hexadecanoyl-sn-glycerol 3-phosphate + Palmitoyl-ACP (n-C16:0ACP) => Acyl carrier protein + 1,2-dihexadecanoyl-sn-glycerol 3-phosphate | cytosol | 2.3.1.51 | WP_073337022.1 or WP_073338131.1 | -
G3PAT161: Glycerol-3-phosphate acyltransferase (C16:1) | Glycerol 3-phosphate + Cis-hexadec-9-enoyl-[acyl-carrier protein] (n-C16:1) => 1-hexadec-9-enoyl-sn-glycerol 3-phosphate + Acyl carrier protein | cytosol | 2.3.1.15 | WP_073336262.1 | -
AGPAT161: 1-hexadec-7-enoyl-sn-glycerol 3-phosphate O-acyltransferase (n-C16:1) | 1-hexadec-9-enoyl-sn-glycerol 3-phosphate + Cis-hexadec-9-enoyl-[acyl-carrier protein] (n-C16:1) => Acyl carrier protein + 1,2-dihexadec-9-enoyl-sn-glycerol 3-phosphate | cytosol | 2.3.1.51 | WP_073337022.1 or WP_073338131.1 | -
G3PAT180: Glycerol-3-phosphate acyltransferase (C18:0) | Glycerol 3-phosphate + Octadecanoyl-ACP (n-C18:0ACP) => 1-octadecanoyl-sn-glycerol 3-phosphate + Acyl carrier protein | cytosol | 2.3.1.15 | WP_073336262.1 | -
AGPAT180: 1-octadecanoyl-sn-glycerol 3-phosphate O-acyltransferase (n-C18:0) | 1-octadecanoyl-sn-glycerol 3-phosphate + Octadecanoyl-ACP (n-C18:0ACP) => Acyl carrier protein + 1,2-dioctadecanoyl-sn-glycerol 3-phosphate | cytosol | 2.3.1.51 | WP_073337022.1 or WP_073338131.1 | -
G3PAT181: Glycerol-3-phosphate acyltransferase (C18:1) | Glycerol 3-phosphate + Cis-octadec-11-enoyl-[acyl-carrier protein] (n-C18:1) => 1-octadec-11-enoyl-sn-glycerol 3-phosphate + Acyl carrier protein | cytosol | 2.3.1.15 | WP_073336262.1 | -
AGPAT181: 1-octadec-7-enoyl-sn-glycerol 3-phosphate O-acyltransferase (n-C18:1) | 1-octadec-11-enoyl-sn-glycerol 3-phosphate + Cis-octadec-11-enoyl-[acyl-carrier protein] (n-C18:1) => Acyl carrier protein + 1,2-dioctadec-11-enoyl-sn-glycerol 3-phosphate | cytosol | 2.3.1.51 | WP_073337022.1 or WP_073338131.1 | -
G3PD1: Glycerol-3-phosphate dehydrogenase (NAD) | Glycerol 3-phosphate + Nicotinamide adenine dinucleotide <=> Dihydroxyacetone phosphate + H+ + Nicotinamide adenine dinucleotide - reduced | cytosol | 1.1.1.94 | WP_073340949.1 | -
LPLIPAL2E181: Lysophospholipase L2 (2-acylglycerophosphoethanolamine, n-C18:1) | 2-Acyl-sn-glycero-3-phosphoethanolamine (n-C18:1) + H2O => Sn-Glycero-3-phosphoethanolamine + H+ + Octadecenoate (n-C18:1) | cytosol | - | - | -
LPLIPAL2G140: Lysophospholipase L2 (2-acylglycerophosphoglycerol, n-C14:0) | 2-Acyl-sn-glycero-3-phosphoglycerol (n-C14:0) + H2O => Glycerophosphoglycerol + H+ + Tetradecanoate (n-C14:0) | cytosol | - | - | -
GPDDA4: Glycerophosphodiester phosphodiesterase (Glycerophosphoglycerol) | Glycerophosphoglycerol + H2O => Glycerol + Glycerol 3-phosphate + H+ | cytosol | 3.1.4.46 | WP_073337193.1 or WP_073340419.1 | -
2AGPEAT140: 2-acyl-glycerophospho-ethanolamine acyltransferase (n-C14:0) | 2-Acyl-sn-glycero-3-phosphoethanolamine (n-C14:0) + ATP + Tetradecanoate (n-C14:0) => AMP + Phosphatidylethanolamine (ditetradecanoyl, n-C14:0) + Diphosphate | cytosol | - | - | -
LPLIPAL2G161: Lysophospholipase L2 (2-acylglycerophosphoglycerol, n-C16:1) | 2-Acyl-sn-glycero-3-phosphoglycerol (n-C16:1) + H2O => Glycerophosphoglycerol + H+ + Hexadecenoate (n-C16:1) | cytosol | - | - | -
LPLIPAL2G180: Lysophospholipase L2 (2-acylglycerophosphoglycerol, n-C18:0) | 2-Acyl-sn-glycero-3-phosphoglycerol (n-C18:0) + H2O => Glycerophosphoglycerol + H+ + Octadecanoate (n-C18:0) | cytosol | - | - | -
2AGPEAT180: 2-acyl-glycerophospho-ethanolamine acyltransferase (n-C18:0) | 2-Acyl-sn-glycero-3-phosphoethanolamine (n-C18:0) + ATP + Octadecanoate (n-C18:0) => AMP + Phosphatidylethanolamine (dioctadecanoyl, n-C18:0) + Diphosphate | cytosol | 2.3.1.40 | - | -
PGPP120pp: Phosphatidylglycerol phosphate phosphatase (periplasm, n-C14:0) | H2O + Phosphatidylglycerophosphate (didodecanoyl, n-C12:0) => Phosphatidylglycerol (didodecanoyl, n-C12:0) + Phosphate | periplasm | 3.1.3.27 | - | -
CLPNS120pp: Cardiolipin synthase (periplasmic, n-C12:0) | 2 Phosphatidylglycerol (didodecanoyl, n-C12:0) <=> Cardiolipin (tetradodecanoyl, n-C12:0) + Glycerol | periplasm | - | - | -
CLPNH120pp: Cardiolipin hydrolase (periplasm, n-C12:0) | Cardiolipin (tetradodecanoyl, n-C12:0) + H2O => H+ + 1,2-didodecanoyl-sn-glycerol 3-phosphate + Phosphatidylglycerol (didodecanoyl, n-C12:0) | periplasm | - | - | -
PAPA120pp: Phosphatidate phosphatase (periplasmic, n-C12:0) | H2O + 1,2-didodecanoyl-sn-glycerol 3-phosphate => 1,2-Diacyl-sn-glycerol (didodecanoyl, n-C12:0) + Phosphate | periplasm | - | - | -
PLIPA2G120pp: Phospholipase A2 (phosphatidylglycerol, n-C12:0) (periplasm) | H2O + Phosphatidylglycerol (didodecanoyl, n-C12:0) => 1-Acyl-sn-glycero-3-phosphoglycerol (n-C12:0) + Dodecanoate (n-C12:0) + H+ | periplasm | - | - | -
LPLIPAL1G120pp: Lysophospholipase L1 (2-acylglycerophosphoglycerol, n-C12:0) (periplasm) | 1-Acyl-sn-glycero-3-phosphoglycerol (n-C12:0) + H2O => Dodecanoate (n-C12:0) + Glycerophosphoglycerol + H+ | periplasm | - | - | -
CLPNS140pp: Cardiolipin synthase (periplasmic, n-C14:0) | 2 Phosphatidylglycerol (ditetradecanoyl, n-C14:0) <=> Cardiolipin (tetratetradecanoyl, n-C14:0) + Glycerol | periplasm | - | - | -
CLPNH140pp: Cardiolipin hydrolase (periplasm, n-C14:0) | Cardiolipin (tetratetradecanoyl, n-C14:0) + H2O => H+ + 1,2-ditetradecanoyl-sn-glycerol 3-phosphate + Phosphatidylglycerol (ditetradecanoyl, n-C14:0) | periplasm | - | - | -
PAPA140pp: Phosphatidate phosphatase (periplasmic, n-C14:0) | H2O + 1,2-ditetradecanoyl-sn-glycerol 3-phosphate => 1,2-Diacyl-sn-glycerol (ditetradecanoyl, n-C14:0) + Phosphate | periplasm | - | - | -
PLIPA1G140pp: Phospholipase A1 (phosphatidylglycerol, n-C14:0) (periplasm) | H2O + Phosphatidylglycerol (ditetradecanoyl, n-C14:0) => 2-Acyl-sn-glycero-3-phosphoglycerol (n-C14:0) + H+ + Tetradecanoate (n-C14:0) | periplasm | - | - | -
CLPNS160pp: Cardiolipin synthase (periplasmic, n-C16:0) | 2 Phosphatidylglycerol (dihexadecanoyl, n-C16:0) <=> Cardiolipin (tetrahexadecanoyl, n-C16:0) + Glycerol | periplasm | - | - | -
CLPNH160pp: Cardiolipin hydrolase (periplasm, n-C16:0) | Cardiolipin (tetrahexadecanoyl, n-C16:0) + H2O => H+ + 1,2-dihexadecanoyl-sn-glycerol 3-phosphate + Phosphatidylglycerol (dihexadecanoyl, n-C16:0) | periplasm | - | - | -
PAPA160pp: Phosphatidate phosphatase (periplasmic, n-C16:0) | H2O + 1,2-dihexadecanoyl-sn-glycerol 3-phosphate => 1,2-Diacyl-sn-glycerol (dihexadecanoyl, n-C16:0) + Phosphate | periplasm | 3.1.3.4 | - | -
CLPNS161pp: Cardiolipin synthase (periplasmic, n-C16:1) | 2 Phosphatidylglycerol (dihexadec-9-enoyl, n-C16:1) <=> Cardiolipin (tetrahexadec-9-enoyl, n-C16:1) + Glycerol | periplasm | - | - | -
CLPNH161pp: Cardiolipin hydrolase (periplasm, n-C16:1) | Cardiolipin (tetrahexadec-9-enoyl, n-C16:1) + H2O => H+ + 1,2-dihexadec-9-enoyl-sn-glycerol 3-phosphate + Phosphatidylglycerol (dihexadec-9-enoyl, n-C16:1) | periplasm | - | - | -
PAPA161pp: Phosphatidate phosphatase (periplasmic, n-C16:1) | H2O + 1,2-dihexadec-9-enoyl-sn-glycerol 3-phosphate => 1,2-Diacyl-sn-glycerol (dihexadec-9-enoyl, n-C16:1) + Phosphate | periplasm | - | - | -
PLIPA1G161pp: Phospholipase A1 (phosphatidylglycerol, n-C16:1) (periplasm) | H2O + Phosphatidylglycerol (dihexadec-9-enoyl, n-C16:1) => 2-Acyl-sn-glycero-3-phosphoglycerol (n-C16:1) + H+ + Hexadecenoate (n-C16:1) | periplasm | - | - | -
CLPNS180pp: Cardiolipin synthase (periplasmic, n-C18:0) | 2 Phosphatidylglycerol (dioctadecanoyl, n-C18:0) <=> Cardiolipin (tetraoctadecanoyl, n-C18:0) + Glycerol | periplasm | - | - | -
CLPNH180pp: Cardiolipin hydrolase (periplasm, n-C18:0) | Cardiolipin (tetraoctadecanoyl, n-C18:0) + H2O => H+ + 1,2-dioctadecanoyl-sn-glycerol 3-phosphate + Phosphatidylglycerol (dioctadecanoyl, n-C18:0) | periplasm | - | - | -
PAPA180pp: Phosphatidate phosphatase (periplasmic, n-C18:0) | H2O + 1,2-dioctadecanoyl-sn-glycerol 3-phosphate => 1,2-Diacyl-sn-glycerol (dioctadecanoyl, n-C18:0) + Phosphate | periplasm | - | - | -
PLIPA1G180pp: Phospholipase A1 (phosphatidylglycerol, n-C18:0) (periplasm) | H2O + Phosphatidylglycerol (dioctadecanoyl, n-C18:0) => 2-Acyl-sn-glycero-3-phosphoglycerol (n-C18:0) + H+ + Octadecanoate (n-C18:0) | periplasm | - | - | -
CLPNS181pp: Cardiolipin synthase (periplasmic, n-C18:1) | 2 Phosphatidylglycerol (dioctadec-11-enoyl, n-C18:1) <=> Cardiolipin (tetraoctadec-11-enoyl, n-C18:1) + Glycerol | periplasm | - | - | -
CLPNH181pp: Cardiolipin hydrolase (periplasm, n-C18:1) | Cardiolipin (tetraoctadec-11-enoyl, n-C18:1) + H2O => H+ + 1,2-dioctadec-11-enoyl-sn-glycerol 3-phosphate + Phosphatidylglycerol (dioctadec-11-enoyl, n-C18:1) | periplasm | - | - | -
PAPA181pp: Phosphatidate phosphatase (periplasmic, n-C18:1) | H2O + 1,2-dioctadec-11-enoyl-sn-glycerol 3-phosphate => 1,2-Diacyl-sn-glycerol (dioctadec-11-enoyl, n-C18:1) + Phosphate | periplasm | - | - | -
PGPP140pp: Phosphatidylglycerol phosphate phosphatase (periplasm, n-C14:0) | H2O + Phosphatidylglycerophosphate (ditetradecanoyl, n-C14:0) => Phosphatidylglycerol (ditetradecanoyl, n-C14:0) + Phosphate | periplasm | - | - | -
PGPP160pp: Phosphatidylglycerol phosphate phosphatase (periplasm, n-C16:0) | H2O + Phosphatidylglycerophosphate (dihexadecanoyl, n-C16:0) => Phosphatidylglycerol (dihexadecanoyl, n-C16:0) + Phosphate | periplasm | 3.1.3.27 | - | -
PGPP161pp: Phosphatidylglycerol phosphate phosphatase (periplasm, n-C16:1) | H2O + Phosphatidylglycerophosphate (dihexadec-9-enoyl, n-C16:1) => Phosphatidylglycerol (dihexadec-9-enoyl, n-C16:1) + Phosphate | periplasm | 3.1.3.27 | - | -
PGPP180pp: Phosphatidylglycerol phosphate phosphatase (periplasm, n-C18:0) | H2O + Phosphatidylglycerophosphate (dioctadecanoyl, n-C18:0) => Phosphatidylglycerol (dioctadecanoyl, n-C18:0) + Phosphate | periplasm | 3.1.3.27 | - | -
PGPP181pp: Phosphatidylglycerol phosphate phosphatase (periplasm, n-C18:1) | H2O + Phosphatidylglycerophosphate (dioctadec-11-enoyl, n-C18:1) => Phosphatidylglycerol (dioctadec-11-enoyl, n-C18:1) + Phosphate | periplasm | 3.1.3.27 | - | -
PLIPA1E140pp: Phospholipase A1 (phosphatidylethanolamine, n-C14:0) (periplasm) | H2O + Phosphatidylethanolamine (ditetradecanoyl, n-C14:0) => 2-Acyl-sn-glycero-3-phosphoethanolamine (n-C14:0) + H+ + Tetradecanoate (n-C14:0) | periplasm | - | - | -
PLIPA1E141pp: Phospholipase A1 (phosphatidylethanolamine, n-C14:1) (periplasm) | H2O + Phosphatidylethanolamine (ditetradec-7-enoyl, n-C14:1) => 2-Acyl-sn-glycero-3-phosphoethanolamine (n-C14:1) + H+ + Tetradecenoate (n-C14:1) | periplasm | - | - | -
PLIPA1E160pp: Phospholipase A1 (phosphatidylethanolamine, n-C16:0) (periplasm) | H2O + Phosphatidylethanolamine (dihexadecanoyl, n-C16:0) => 2-Acyl-sn-glycero-3-phosphoethanolamine (n-C16:0) + H+ + Hexadecanoate (n-C16:0) | periplasm | 3.1.1.32 | - | -
PLIPA1E180pp: Phospholipase A1 (phosphatidylethanolamine, n-C18:0) (periplasm) | H2O + Phosphatidylethanolamine (dioctadecanoyl, n-C18:0) => 2-Acyl-sn-glycero-3-phosphoethanolamine (n-C18:0) + H+ + Octadecanoate (n-C18:0) | periplasm | 3.1.1.32 | - | -
PLIPA1E181pp: Phospholipase A1 (phosphatidylethanolamine, n-C18:1) (periplasm) | H2O + Phosphatidylethanolamine (dioctadec-11-enoyl, n-C18:1) => 2-Acyl-sn-glycero-3-phosphoethanolamine (n-C18:1) + H+ + Octadecenoate (n-C18:1) | periplasm | - | - | -
PLIPA1G141pp: Phospholipase A1 (phosphatidylglycerol, n-C14:1) (periplasm) | H2O + Phosphatidylglycerol (ditetradec-7-enoyl, n-C14:1) => 2-Acyl-sn-glycero-3-phosphoglycerol (n-C14:1) + H+ + Tetradecenoate (n-C14:1) | periplasm | - | - | -